Glutathione metabolism in Ornithinibacillus massiliensis
Subsystem of 1944633.3 (emmamglass/ProbioticsAndWomensHealth), a genome-scale metabolic model of Ornithinibacillus massiliensis. It holds 7 reactions and 7 genes.
The model file names no subsystems; reactions are grouped by the subsystem or pathway that their identifiers have in BiGG, VMH, KEGG or MetaCyc, so a group may be only a fragment of its pathway.
Gene identifiers with a prefix, such as vhl:BME96_02090, appear to be sequence matches in KEGG and can belong to other species.

1. GLUTATHIONE PEROXIDASE 6 (rxn33349_c), EC 1.11.1.9
   H2O2 + 2 GSH -> 2 H2O + Oxidized glutathione  (cytosol)
   Genes: vhl:BME96_02090 or nso:NIASO_16585

2. Isocitrate Dehydrogenase (Nadp+) (rxn33806_c), EC 1.1.1.42
   NADP + Isocitrate -> NADPH + CO2 + 2-Oxoglutarate  (cytosol)
   Genes: vir:X953_08730

3. (5-Glutamyl)-peptide:amino-acid 5-glutamyltransferase (rxn11997_c), EC 2.3.2.2
   R-S-Glutathione + H2O <-> R-S-Cysteinylglycine + L-Glutamate  (cytosol)
   Genes: vil:CFK37_08285

4. Gamma-Glutamylcysteine Synthetase (rxn27893_c), EC 6.3.2.2
   ATP + L-Glutamate + L-Cysteine -> gamma-Glutamylcysteine + ADP + Phosphate + H+  (cytosol)
   Genes: roc:HF520_08350 or siv:SSIL_2810

5. Glutathione Gamma-Glutamylaminopeptidase (rxn33431_c), EC 2.3.2.2, 3.4.19.13
   H2O + GSH <-> L-Glutamate + Cys-Gly  (cytosol)
   Genes: vil:CFK37_08285

6. Glutathione:L-Amino-Acid 5-Glutamyltransferase (rxn05952_c), EC 2.3.2.2
   L-Amino acid + GSH <-> (5-L-Glutamyl)-L-amino acid + Cys-Gly  (cytosol)
   Genes: vil:CFK37_08285

7. S-adenosylmethioninamine:cadaverine 3-aminopropyltransferase (rxn12049_c), EC 2.5.1.16
   Cadaverine + S-Adenosylmethioninamine <-> Aminopropylcadaverine + H+ + 5-Methylthioadenosine  (cytosol)
   Genes: rst:ATY39_05650

Genes: vhl:BME96_02090, nso:NIASO_16585, vir:X953_08730, roc:HF520_08350, siv:SSIL_2810, vil:CFK37_08285, rst:ATY39_05650